# ABC transporters - Trueperella bialowiezensis
KEGG pathway tbw02010
Organism: Trueperella bialowiezensis (Prokaryotes > Bacteria > Actinomycetota > Trueperella)
The steps and any description are KEGG's general ones. This genome's genes are matched to them by orthology.
Class: Environmental Information Processing > Membrane transport

Interactions and regulation (reference wiring, genes placed by orthology):
Key: -> activation, -| inhibition, => induced expression, =| repressed expression, --- binding, -+- dissociation, ..> indirect effect, -/- lost interaction, ... state change.
Orthophosphate is linked to the complex of pstB3 + pstA + pstC + pstS3 (relation type not given)
Lipopolysaccharide is linked to kpsM (relation type not given)
Thiamine is linked to the complex of fbpC2 + modB + thiB (relation type not given)
Fe3+ is linked to the complex of malK_2/malK_1/fbpC + cysW/NCTC13354_01317 [afuB] + NCTC13354_00482 [afuA]/NCTC13354_01318 [afuA]/NCTC13354_01215 [afuA] (relation type not given)
Molybdate is linked to the complex of cysA_2 + modA (relation type not given)
L-Cystine is linked to the complex of glnQ_2 + tcyB + tcyA (relation type not given)
Galactose oligosaccharide/Cyclomaltodextrin/Maltodextrin is linked to the complex of malG + malF + malE (relation type not given)
D-Methionine is linked to the complex of metN_2 + metP + metQ (relation type not given)
Sucrose/Maltose/alpha,alpha-Trehalose is linked to the complex of NCTC13354_00906 [aglE] + ycjP_1 + ycjO (relation type not given)
Glutathione is linked to the complex of gsiA_1 + oppC + oppB + appA (relation type not given)
Adenosine/Inosine/Uridine is linked to the complex of tmpC + NCTC13354_01657 [nupC] + rbsA_2 + ytfT (relation type not given)
Zinc cation is linked to the complex of znuC_2/znuC_1 + znuB_2/znuB_1 + adcA_2/adcA_1/NCTC13354_00672 [znuA] (relation type not given)
Zinc cation/Manganese/Fe2+ is linked to the complex of cysA_3 + mntB_2 + mntB_3 + troA (relation type not given)
AI-2/D-Ribose/D-Xylose is linked to the complex of rbsA_1 + rbsC + alsB (relation type not given)
Biotin is linked to bioY2 (relation type not given)
Biotin is linked to bioY2 (relation type not given)

Genes:
modA (NCTC13354_00883): Molybdate-binding periplasmic protein precursor [K02020]
cysA_2 (NCTC13354_00884): Sulfate/thiosulfate import ATP-binding protein CysA [K02017, K02018; EC 7.3.2.5]
NCTC13354_00482: thiamine transporter substrate binding subunit [K02012]
NCTC13354_01318: 2-aminoethylphosphonate ABC transporter substrate-binding protein [K02012]
NCTC13354_01215: Maltose-binding periplasmic proteins/domains [K02012]
NCTC13354_01317: thiamine transporter membrane protein [K02011]
cysW (NCTC13354_01213): Sulfate transport system permease protein CysW [K02011]
malK_2 (NCTC13354_01316): Maltose/maltodextrin import ATP-binding protein MalK [K02010; EC 7.2.2.7]
malK_1 (NCTC13354_01214): Maltose/maltodextrin import ATP-binding protein MalK [K02010; EC 7.2.2.7]
fbpC (NCTC13354_00484): Fe(3+) ions import ATP-binding protein FbpC [K02010; EC 7.2.2.7]
thiB (NCTC13354_01253): Thiamine-binding periplasmic protein precursor [K02064]
modB (NCTC13354_01254): Molybdenum transport system permease protein modB [K02063]
fbpC2 (NCTC13354_01255): Fe(3+) ions import ATP-binding protein FbpC 2 [K02062; EC 7.6.2.15]
malE (NCTC13354_01501): Maltodextrin-binding protein [K15770]
malF (NCTC13354_01502): Maltose transport system permease protein malF [K15771]
malG (NCTC13354_01503): Maltose transport system permease protein malG [K15772]
NCTC13354_00906: Maltose-binding periplasmic proteins/domains [K10232]
ycjO (NCTC13354_00907): Inner membrane ABC transporter permease protein ycjO [K10233]
ycjP_1 (NCTC13354_00908): Inner membrane ABC transporter permease protein ycjP [K10234]
tmpC (NCTC13354_01654): Purine nucleoside receptor A [K07335]
ytfT (NCTC13354_01656): Inner membrane ABC transporter permease protein ytfT [K23535]
NCTC13354_01657: ABC-type uncharacterized transport system, permease component [K23536]
rbsA_2 (NCTC13354_01655): Ribose import ATP-binding protein RbsA [K23537]
alsB (NCTC13354_01141): D-allose-binding periplasmic protein precursor [K10439]
rbsC (NCTC13354_01140): Ribose transport system permease protein rbsC [K10440]
rbsA_1 (NCTC13354_01139): Ribose import ATP-binding protein RbsA [K10441; EC 7.5.2.7]
pstS3 (NCTC13354_01325): Antigen Ag88 [K02040]
pstC (NCTC13354_01326): Phosphate transport system permease protein pstC [K02037]
pstA (NCTC13354_01327): Phosphate transport system permease protein pstA [K02038]
pstB3 (NCTC13354_01328): Phosphate import ATP-binding protein PstB 3 [K02036; EC 7.3.2.1]
tcyA (NCTC13354_01629): L-cystine-binding protein tcyA precursor [K02424]
tcyB (NCTC13354_01628): L-cystine transport system permease protein tcyB [K10009]
glnQ_2 (NCTC13354_01627): Glutamine transport ATP-binding protein GlnQ [K10010; EC 7.4.2.1]
metQ (NCTC13354_01806): Methionine-binding lipoprotein metQ precursor [K02073]
metP (NCTC13354_01807): Methionine import system permease protein MetP [K02072]
metN_2 (NCTC13354_01808): Methionine import ATP-binding protein MetN [K02071]
appA (NCTC13354_00649): Oligopeptide-binding protein AppA precursor [K13889]
oppB (NCTC13354_00652): Oligopeptide transport system permease protein oppB [K13890]
oppC (NCTC13354_00651): Oligopeptide transport system permease protein oppC [K13891]
gsiA_1 (NCTC13354_00650): Glutathione import ATP-binding protein GsiA [K13892]
adcA_2 (NCTC13354_00671): Probable zinc transport system zinc-binding lipoprotein AdcA precursor [K09815]
adcA_1 (NCTC13354_00273): Probable zinc transport system zinc-binding lipoprotein AdcA precursor [K09815]
NCTC13354_00672: zinc/cadmium-binding protein [K09815]
znuB_2 (NCTC13354_00669): High-affinity zinc uptake system membrane protein znuB [K09816]
znuB_1 (NCTC13354_00275): High-affinity zinc uptake system membrane protein znuB [K09816]
znuC_2 (NCTC13354_00670): Zinc import ATP-binding protein ZnuC [K09817; EC 7.2.2.20]
znuC_1 (NCTC13354_00274): Zinc import ATP-binding protein ZnuC [K09817; EC 7.2.2.20]
troA (NCTC13354_01710): Tromp-1 [K11707]
mntB_3 (NCTC13354_01708): Manganese transport system membrane protein mntB [K11708]
mntB_2 (NCTC13354_01707): Manganese transport system membrane protein mntB [K11709]
cysA_3 (NCTC13354_01709): Sulfate/thiosulfate import ATP-binding protein CysA [K11710; EC 7.2.2.5]
bioY2 (NCTC13354_01646): Biotin ECF transporter S component BioY2 [K03523]
kpsM (NCTC13354_00615): Polysialic acid transport protein kpsM [K09690]
ftsX (NCTC13354_01689): Cell division protein FtsX [K09811]
ftsE_2 (NCTC13354_01688): Cell division ATP-binding protein FtsE [K09812]
irtA (NCTC13354_01702): Iron import ATP-binding/permease protein IrtA [K14698; EC 7.-.-.-]
irtB (NCTC13354_01703): Iron import ATP-binding/permease protein IrtB [K14699; EC 7.-.-.-]
NCTC13354_00245: Putative multidrug export ATP-binding/permease protein SAV1866 [K18887]
yheH (NCTC13354_00246): Probable multidrug resistance ABC transporter ATP-binding/permease protein YheH [K18888]
NCTC13354_01772: Probable ABC transporter ATP-binding protein HI_0664 [K16012]
cydD (NCTC13354_01773): ATP-binding/permease protein CydD [K16013]
